5-phospho-alpha-D-ribose 1-diphosphate biosynthesis in Paracoccus onubensis

Class: Metabolic intermediate biosynthesis. Proteins placed by automatic annotation (unreviewed entries).

Sub-pathway: 5-phospho-alpha-D-ribose 1-diphosphate from D-ribose 5-phosphate (route I)
Step 1 of 1: ribose-phosphate diphosphokinase (EC 2.7.6.1). Genes: prs (D3P04_14970, A0A418SS27)
  D-ribose 5-phosphate + ATP = 5-phospho-alpha-D-ribose 1-diphosphate + AMP + H(+) [RHEA:15609]

Sub-pathway: 5-phospho-alpha-D-ribose 1-diphosphate from D-ribose 5-phosphate (route II)
Step 3 of 3: ribose 1,5-bisphosphate phosphokinase (EC 2.7.4.23). Genes: phnN (D3P04_20640, A0A418SMZ1)
  alpha-D-ribose 1,5-bisphosphate + ATP = 5-phospho-alpha-D-ribose 1-diphosphate + ADP [RHEA:20109]

Not placed at a step:
Member: phosphopentomutase (EC 5.4.2.7). Genes: deoB (D3P04_04490, A0A418T4R4)
  2-deoxy-alpha-D-ribose 1-phosphate = 2-deoxy-D-ribose 5-phosphate [RHEA:27658]
  alpha-D-ribose 1-phosphate = D-ribose 5-phosphate [RHEA:18793]
